PpGpp biosynthesis in Entomomonas moraniae

Class: Purine metabolism. Proteins placed by automatic annotation (unreviewed entries).

Sub-pathway: ppGpp from GDP
Step 1 of 1: guanosine-3',5'-bis(diphosphate) 3'-diphosphatase (EC 3.1.7.2). Genes: DM558_15500 (A0A451EQH4)
  guanosine 3',5'-bis(diphosphate) + H2O = GDP + diphosphate + H(+) [RHEA:14253]
